DNA replication in Bifidobacterium aquikefiri

Class: Genetic information processing. Proteins placed by automatic annotation (unreviewed entries).

Member: ribonucleoside-diphosphate reductase (EC 1.17.4.1). Genes: BAQU_0743 (A0A261G897), BAQU_0757 (A0A261G8Z9)
  a 2'-deoxyribonucleoside 5'-diphosphate + [thioredoxin]-disulfide + H2O = a ribonucleoside 5'-diphosphate + [thioredoxin]-dithiol [RHEA:23252]
